A KEGG organism pathway
Organism: Shewanella violacea (Prokaryotes > Bacteria > other Gammaproteobacteria > Shewanella)
Derived from the reference map by orthology, which does not show that the pathway is active here.

[Reaction sequence 1 (genes listed for only part of it)]
1) L-Aspartate => 4-Phospho-L-aspartate. ATP + L-Aspartate <=> ADP + 4-Phospho-L-aspartate (R00480, EC 2.7.2.4). Catalysed by aspartate kinase: lysC (SVI_3595); bifunctional aspartokinase / homoserine dehydrogenase 1: thrA (SVI_0975); bifunctional aspartokinase / homoserine dehydrogenase 2: metL (SVI_3739).
2) 4-Phospho-L-aspartate => L-Aspartate 4-semialdehyde. L-Aspartate 4-semialdehyde + Orthophosphate + NADP+ <=> 4-Phospho-L-aspartate + NADPH + H+ (R02291, EC 1.2.1.11). Catalysed by aspartate-semialdehyde dehydrogenase: asd (SVI_2879).
3) L-Aspartate 4-semialdehyde <=> L-Homoserine. L-Homoserine + NAD+ <=> L-Aspartate 4-semialdehyde + NADH + H+ (R01773, EC 1.1.1.3). Catalysed by bifunctional aspartokinase / homoserine dehydrogenase 1: thrA; bifunctional aspartokinase / homoserine dehydrogenase 2: metL. Alternatively: L-Homoserine + NADP+ <=> L-Aspartate 4-semialdehyde + NADPH + H+ (R01775, EC 1.1.1.3). Catalysed by bifunctional aspartokinase / homoserine dehydrogenase 1: thrA; bifunctional aspartokinase / homoserine dehydrogenase 2: metL.
4) L-Homoserine <=> O-Succinyl-L-homoserine. Succinyl-CoA + L-Homoserine <=> CoA + O-Succinyl-L-homoserine (R01777, EC 2.3.1.46). Catalysed by homoserine O-succinyltransferase/O-acetyltransferase: metA (SVI_3107).
5) O-Succinyl-L-homoserine => L-Cystathionine. O-Succinyl-L-homoserine + L-Cysteine <=> L-Cystathionine + Succinate (R03260, EC 2.5.1.48). Catalysed by cystathionine gamma-synthase: metB (SVI_3740).
6) From the product of step 3: L-Homoserine => O-Phospho-L-homoserine. ATP + L-Homoserine <=> ADP + O-Phospho-L-homoserine (R01771, EC 2.7.1.39). Catalysed by homoserine kinase: thrB (SVI_0976).
7) O-Phospho-L-homoserine => L-Cystathionine. Reaction R13363. No gene is listed for this step.
8) L-Cystathionine => L-Homocysteine. L-Cystathionine + H2O <=> L-Homocysteine + Ammonia + Pyruvate (R01286, EC 4.4.1.13). Catalysed by cysteine-S-conjugate beta-lyase: metC (SVI_1836).
9) L-Homocysteine => L-Methionine. 5-Methyltetrahydrofolate + L-Homocysteine <=> Tetrahydrofolate + L-Methionine (R00946, EC 2.1.1.13). Catalysed by 5-methyltetrahydrofolate--homocysteine methyltransferase: metH (SVI_0650). Alternatively: 5-Methyltetrahydropteroyltri-L-glutamate + L-Homocysteine <=> Tetrahydropteroyltri-L-glutamate + L-Methionine (R04405, EC 2.1.1.14). Catalysed by 5-methyltetrahydropteroyltriglutamate--homocysteine methyltransferase: metE (SVI_3468).

[Reaction sequence 2]
1) L-Serine <=> O-Acetyl-L-serine. L-Serine + Acetyl-CoA <=> O-Acetyl-L-serine + CoA (R00586, EC 2.3.1.30). Catalysed by serine O-acetyltransferase: cysE-1 (SVI_1589), cysE-2 (SVI_3874).
2) O-Acetyl-L-serine + Hydrogen sulfide => L-Cysteine. O-Acetyl-L-serine + Hydrogen sulfide <=> L-Cysteine + Acetate (R00897, EC 2.5.1.47). Catalysed by cysteine synthase: cysK (SVI_1647), SVI_2329.

[Reaction sequence 3 (genes listed for only part of it)]
1) L-Methionine => S-Adenosyl-L-methionine. Orthophosphate + Diphosphate + S-Adenosyl-L-methionine <=> ATP + L-Methionine + H2O (R00177, EC 2.5.1.6). Catalysed by S-adenosylmethionine synthetase: metK (SVI_0713), SVI_3752.
2) S-Adenosyl-L-methionine => S-Adenosylmethioninamine. S-Adenosyl-L-methionine + H+ <=> S-Adenosylmethioninamine + CO2 (R00178, EC 4.1.1.50). Catalysed by S-adenosylmethionine decarboxylase: speD (SVI_2524).
3) S-Adenosylmethioninamine => 5'-Methylthioadenosine. S-Adenosylmethioninamine + Putrescine <=> 5'-Methylthioadenosine + Spermidine (R01920, EC 2.5.1.16). Catalysed by spermidine synthase: speE (SVI_0540).
4) 5'-Methylthioadenosine => 5-Methylthio-D-ribose. 5'-Methylthioadenosine + H2O <=> Adenine + 5-Methylthio-D-ribose (R01401, EC 3.2.2.9). Catalysed by adenosylhomocysteine nucleosidase: pfs (SVI_0912).
5) 5-Methylthio-D-ribose => S-Methyl-5-thio-D-ribose 1-phosphate. Reaction R04143. No gene is listed for this step.
Alternative to steps 4-5: 5'-Methylthioadenosine => S-Methyl-5-thio-D-ribose 1-phosphate. 5'-Methylthioadenosine + Orthophosphate <=> Adenine + S-Methyl-5-thio-D-ribose 1-phosphate (R01402, EC 2.4.2.28). Catalysed by purine-nucleoside/S-methyl-5'-thioadenosine phosphorylase / adenosine deaminase: SVI_3425.
6) S-Methyl-5-thio-D-ribose 1-phosphate => S-Methyl-5-thio-D-ribulose 1-phosphate. Reaction R04420. No gene is listed for this step.
7) S-Methyl-5-thio-D-ribulose 1-phosphate => 2,3-Diketo-5-methylthiopentyl-1-phosphate. Reaction R07392. No gene is listed for this step.
8) 2,3-Diketo-5-methylthiopentyl-1-phosphate => 2-Hydroxy-3-keto-5-methylthiopentenyl-1-phosphate. Reaction R07393. No gene is listed for this step.
9) 2-Hydroxy-3-keto-5-methylthiopentenyl-1-phosphate => 1,2-Dihydroxy-5-(methylthio)pent-1-en-3-one. Reaction R07394. No gene is listed for this step.
Alternative to steps 8-9: 2,3-Diketo-5-methylthiopentyl-1-phosphate => 1,2-Dihydroxy-5-(methylthio)pent-1-en-3-one. 2,3-Diketo-5-methylthiopentyl-1-phosphate + H2O <=> 1,2-Dihydroxy-5-(methylthio)pent-1-en-3-one + Orthophosphate (R07395, EC 3.1.3.77). Catalysed by enolase-phosphatase E1: SVI_4285.
10) 1,2-Dihydroxy-5-(methylthio)pent-1-en-3-one => 4-Methylthio-2-oxobutanoic acid. Reaction R07364. No gene is listed for this step.
11) 4-Methylthio-2-oxobutanoic acid => L-Methionine. 4-Methylthio-2-oxobutanoic acid + L-Glutamate <=> L-Methionine + 2-Oxoglutarate (R07396, EC 2.6.1.57). Catalysed by aromatic-amino-acid transaminase: aspC-2 (SVI_2157).

[Reaction sequence 4 (genes listed for only part of it)]
1) L-Methionine => S-Adenosyl-L-methionine. Reaction R00177 (metK, SVI_3752), as in step 1 of reaction sequence 3.
2) S-Adenosyl-L-methionine => S-Adenosyl-L-homocysteine. Reaction R10404. No gene is listed for this step.
3) S-Adenosyl-L-homocysteine => S-Ribosyl-L-homocysteine. S-Adenosyl-L-homocysteine + H2O <=> S-Ribosyl-L-homocysteine + Adenine (R00194, EC 3.2.2.9). Catalysed by adenosylhomocysteine nucleosidase: pfs.
4) S-Ribosyl-L-homocysteine => L-Homocysteine. S-Ribosyl-L-homocysteine <=> (S)-4,5-Dihydroxypentane-2,3-dione + L-Homocysteine (R01291, EC 4.4.1.21). Catalysed by S-ribosylhomocysteine lyase: luxS (SVI_3341).
5) L-Homocysteine => L-Cystathionine. Reaction R10305. No gene is listed for this step.
6) L-Cystathionine <=> L-Cysteine. Reaction R01001. No gene is listed for this step.

[Further reactions]
L-Methionine => Methanethiol. L-Methionine + H2O <=> Methanethiol + Ammonia + 2-Oxobutanoate (R00654, EC 4.4.1.11). Catalysed by methionine-gamma-lyase: mdeA (SVI_2979).
Methanethiol => L-Methionine. O-Acetyl-L-homoserine + Methanethiol <=> L-Methionine + Acetate (R00651, EC 2.5.1.49). Catalysed by O-acetylhomoserine (thiol)-lyase: metY (SVI_3222).
L-Homoserine => O-Acetyl-L-homoserine. Acetyl-CoA + L-Homoserine <=> CoA + O-Acetyl-L-homoserine (R01776, EC 2.3.1.31). Catalysed by homoserine O-succinyltransferase/O-acetyltransferase: metA.
O-Acetyl-L-homoserine => L-Homocysteine. O-Acetyl-L-homoserine + Hydrogen sulfide <=> L-Homocysteine + Acetate (R01287, EC 2.5.1.49). Catalysed by O-acetylhomoserine (thiol)-lyase: metY.
O-Acetyl-L-homoserine => L-Homocysteine. O-Acetyl-L-homoserine + Thiosulfate + Thioredoxin + H+ <=> L-Homocysteine + Sulfite + Thioredoxin disulfide + Acetate (R02026). Catalysed by cystathionine gamma-synthase: metB; O-acetylhomoserine (thiol)-lyase: metY.
O-Acetyl-L-homoserine => L-Cystathionine. O-Acetyl-L-homoserine + L-Cysteine <=> L-Cystathionine + Acetate (R03217, EC 2.5.1.48). Catalysed by cystathionine gamma-synthase: metB.
O-Succinyl-L-homoserine => 2-Oxobutanoate. O-Succinyl-L-homoserine + H2O <=> 2-Oxobutanoate + Succinate + Ammonia (R00999, EC 2.5.1.48). Catalysed by cystathionine gamma-synthase: metB.
2-Oxobutanoate <=> (S)-2-Aminobutanoate. (S)-2-Aminobutanoate + 2-Oxoglutarate <=> 2-Oxobutanoate + L-Glutamate (R10991, EC 2.6.1.42). Catalysed by branched-chain amino acid aminotransferase: ilvE-1 (SVI_3866), ilvE-2 (SVI_3956).
(S)-2-Aminobutanoate => gamma-L-Glutamyl-L-2-aminobutyrate. ATP + L-Glutamate + (S)-2-Aminobutanoate <=> ADP + Orthophosphate + gamma-L-Glutamyl-L-2-aminobutyrate (R10993, EC 6.3.2.2). Catalysed by glutamate---cysteine ligase: gshA (SVI_3152).
gamma-L-Glutamyl-L-2-aminobutyrate => Ophthalmate. ATP + gamma-L-Glutamyl-L-2-aminobutyrate + Glycine <=> ADP + Orthophosphate + Ophthalmate (R10994, EC 6.3.2.3). Catalysed by glutathione synthase: SVI_3488.
O-Succinyl-L-homoserine => L-Homocysteine. O-Succinyl-L-homoserine + Hydrogen sulfide <=> L-Homocysteine + Succinate (R01288, EC 2.5.1.48). Catalysed by cystathionine gamma-synthase: metB.
L-Cysteine <=> Pyruvate. L-Cysteine + H2O <=> Hydrogen sulfide + Pyruvate + Ammonia (R00782, EC 4.4.1.13, 4.4.1.28). Catalysed by cysteine-S-conjugate beta-lyase: metC; L-cysteine desulfidase: SVI_2329.
3-Sulfino-L-alanine => 3-Sulfinylpyruvate. 3-Sulfino-L-alanine + 2-Oxoglutarate <=> 3-Sulfinylpyruvate + L-Glutamate (R02619, EC 2.6.1.1). Catalysed by aspartate aminotransferase: aspC-1 (SVI_2070).
Mercaptopyruvate => Pyruvate. Mercaptopyruvate + Thioredoxin <=> Hydrogen sulfide + Pyruvate + Thioredoxin disulfide (R03105, EC 2.8.1.2). Catalysed by thiosulfate/3-mercaptopyruvate sulfurtransferase: SVI_2580.
L-Cysteine <=> Mercaptopyruvate. L-Cysteine + 2-Oxoglutarate <=> Mercaptopyruvate + Glutamate (R00896, EC 2.6.1.1). Catalysed by aspartate aminotransferase: aspC-1.
L-Cysteate <=> 3-Sulfopyruvate. L-Cysteate + 2-Oxoglutarate <=> 3-Sulfopyruvate + L-Glutamate (R02433, EC 2.6.1.1). Catalysed by aspartate aminotransferase: aspC-1.
L-Cysteine <=> D-Cysteine (R00903, EC 5.1.1.10). Catalysed by amino-acid racemase: SVI_2656.
L-Cystine => Thiocysteine. L-Cystine + H2O <=> Pyruvate + Ammonia + Thiocysteine (R02408, EC 4.4.1.13). Catalysed by cysteine-S-conjugate beta-lyase: metC.
L-Serine => Dehydroalanine. L-Serine <=> Dehydroalanine + H2O (R00590, EC 4.3.1.17). Catalysed by L-serine dehydratase: sdaA-1 (SVI_0703), sdaA-2 (SVI_2766).
O-Phospho-L-serine <=> 3-Phosphonooxypyruvate. O-Phospho-L-serine + 2-Oxoglutarate <=> 3-Phosphonooxypyruvate + L-Glutamate (R04173, EC 2.6.1.52). Catalysed by phosphoserine aminotransferase: serC (SVI_2069).
3-Phosphonooxypyruvate <=> 3-Phospho-D-glycerate. 3-Phospho-D-glycerate + NAD+ <=> 3-Phosphonooxypyruvate + NADH + H+ (R01513, EC 1.1.1.95). Catalysed by D-3-phosphoglycerate dehydrogenase / 2-oxoglutarate reductase: serA (SVI_3665).
O-Phospho-L-serine => L-Cysteine. O-Phospho-L-serine + Hydrogen sulfide <=> L-Cysteine + Orthophosphate (R07274, EC 2.5.1.47). Catalysed by cysteine synthase: cysK, SVI_2329.
O-Acetyl-L-serine => S-Sulfo-L-cysteine. O-Acetyl-L-serine + Thiosulfate <=> S-Sulfo-L-cysteine + Acetate (R03132, EC 2.5.1.144). Catalysed by S-sulfo-L-cysteine synthase (O-acetyl-L-serine-dependent): cysM (SVI_1925).
L-Methionine S-oxide => L-Methionine. L-Methionine + Thioredoxin disulfide + H2O <=> L-Methionine S-oxide + Thioredoxin (R02025, EC 1.8.4.14). Catalysed by L-methionine (R)-S-oxide reductase: SVI_1847.
(2R)-3-Sulfolactate <=> 3-Sulfopyruvate. (2R)-3-Sulfolactate + NAD+ <=> 3-Sulfopyruvate + NADH + H+ (R07136, EC 1.1.1.37). Catalysed by malate dehydrogenase: mdh (SVI_0784).

The pathway described above: Cysteine and methionine metabolism - Shewanella violacea
KEGG pathway svo00270
Class: Metabolism > Amino acid metabolism

[Modules complete in this genome]
Cysteine biosynthesis, serine => cysteine (M00021)
Methionine biosynthesis, aspartate => homoserine => methionine (M00017)
